Peptidoglycan biosynthesis - Aminobacter niigataensis
KEGG pathway anj00550
Organism: Aminobacter niigataensis (Prokaryotes > Bacteria > Alphaproteobacteria > Aminobacter)
Genes are placed on KEGG's reference pathway by orthology. The organism may not use every step.
Class: Metabolism > Glycan biosynthesis and metabolism

Reactions:
UDP-N-acetyl-alpha-D-glucosamine => UDP-N-acetyl-3-(1-carboxyvinyl)-D-glucosamine. Phosphoenolpyruvate + UDP-N-acetyl-alpha-D-glucosamine <=> UDP-N-acetyl-3-(1-carboxyvinyl)-D-glucosamine + Orthophosphate (R00660, EC 2.5.1.7). Catalysed by UDP-N-acetylglucosamine 1-carboxyvinyltransferase: murA (AMD1_4727).
UDP-N-acetyl-3-(1-carboxyvinyl)-D-glucosamine => UDP-N-acetylmuramate. UDP-N-acetylmuramate + NAD+ <=> UDP-N-acetyl-3-(1-carboxyvinyl)-D-glucosamine + NADH + H+ (R03191, EC 1.3.1.98). Catalysed by UDP-N-acetylmuramate dehydrogenase: murB (AMD1_2708).
UDP-N-acetylmuramate => UDP-N-acetylmuramoyl-L-alanine. ATP + UDP-N-acetylmuramate + L-Alanine <=> ADP + Orthophosphate + UDP-N-acetylmuramoyl-L-alanine (R03193, EC 6.3.2.8). Catalysed by UDP-N-acetylmuramate--alanine ligase: murC (AMD1_2707).
UDP-N-acetylmuramoyl-L-alanine => UDP-N-acetylmuramoyl-L-alanyl-D-glutamate. ATP + UDP-N-acetylmuramoyl-L-alanine + D-Glutamate <=> ADP + Orthophosphate + UDP-N-acetylmuramoyl-L-alanyl-D-glutamate (R02783, EC 6.3.2.9). Catalysed by UDP-N-acetylmuramoylalanine--D-glutamate ligase: murD (AMD1_2704).
UDP-N-acetylmuramoyl-L-alanyl-gamma-D-glutamyl-L-lysine + D-Alanyl-D-alanine => UDPMurNAc(oyl-L-Ala-D-gamma-Glu-L-Lys-D-Ala-D-Ala). ATP + UDP-N-acetylmuramoyl-L-alanyl-gamma-D-glutamyl-L-lysine + D-Alanyl-D-alanine <=> ADP + Orthophosphate + UDPMurNAc(oyl-L-Ala-D-gamma-Glu-L-Lys-D-Ala-D-Ala) (R04573, EC 6.3.2.10). Catalysed by UDP-N-acetylmuramoyl-tripeptide--D-alanyl-D-alanine ligase: murF (AMD1_2702).
UDPMurNAc(oyl-L-Ala-D-gamma-Glu-L-Lys-D-Ala-D-Ala) + di-trans,poly-cis-Undecaprenyl phosphate => MurAc(oyl-L-Ala-D-gamma-Glu-L-Lys-D-Ala-D-Ala)-diphospho-undecaprenol. UDPMurNAc(oyl-L-Ala-D-gamma-Glu-L-Lys-D-Ala-D-Ala) + di-trans,poly-cis-Undecaprenyl phosphate <=> UMP + MurAc(oyl-L-Ala-D-gamma-Glu-L-Lys-D-Ala-D-Ala)-diphospho-undecaprenol (R05629, EC 2.7.8.13). Catalysed by phospho-N-acetylmuramoyl-pentapeptide-transferase: mraY (AMD1_2703).
MurAc(oyl-L-Ala-D-gamma-Glu-L-Lys-D-Ala-D-Ala)-diphospho-undecaprenol => Undecaprenyl-diphospho-N-acetylmuramoyl-(N-acetylglucosamine)-L-alanyl-gamma-D-glutamyl-L-lysyl-D-alanyl-D-alanine. MurAc(oyl-L-Ala-D-gamma-Glu-L-Lys-D-Ala-D-Ala)-diphospho-undecaprenol + UDP-N-acetyl-alpha-D-glucosamine <=> Undecaprenyl-diphospho-N-acetylmuramoyl-(N-acetylglucosamine)-L-alanyl-gamma-D-glutamyl-L-lysyl-D-alanyl-D-alanine + UDP (R05662, EC 2.4.1.227). Catalysed by UDP-N-acetylglucosamine--N-acetylmuramyl-(pentapeptide) pyrophosphoryl-undecaprenol N-acetylglucosamine transferase: murG (AMD1_2706).
UDP-N-acetylmuramoyl-L-alanyl-D-glutamate => UDP-N-acetylmuramoyl-L-alanyl-gamma-D-glutamyl-meso-2,6-diaminopimelate. ATP + UDP-N-acetylmuramoyl-L-alanyl-D-glutamate + meso-2,6-Diaminoheptanedioate <=> ADP + Orthophosphate + UDP-N-acetylmuramoyl-L-alanyl-gamma-D-glutamyl-meso-2,6-diaminopimelate (R02788, EC 6.3.2.13). Catalysed by UDP-N-acetylmuramoyl-L-alanyl-D-glutamate--2,6-diaminopimelate ligase: murE (AMD1_2701).
UDP-N-acetylmuramoyl-L-alanyl-gamma-D-glutamyl-meso-2,6-diaminopimelate + D-Alanyl-D-alanine => UDP-N-acetylmuramoyl-L-alanyl-D-glutamyl-6-carboxy-L-lysyl-D-alanyl-D-alanine. ATP + UDP-N-acetylmuramoyl-L-alanyl-gamma-D-glutamyl-meso-2,6-diaminopimelate + D-Alanyl-D-alanine <=> ADP + Orthophosphate + UDP-N-acetylmuramoyl-L-alanyl-D-glutamyl-6-carboxy-L-lysyl-D-alanyl-D-alanine (R04617, EC 6.3.2.10). Catalysed by UDP-N-acetylmuramoyl-tripeptide--D-alanyl-D-alanine ligase: murF.
UDP-N-acetylmuramoyl-L-alanyl-D-glutamyl-6-carboxy-L-lysyl-D-alanyl-D-alanine + di-trans,poly-cis-Undecaprenyl phosphate => Undecaprenyl-diphospho-N-acetylmuramoyl-L-alanyl-D-glutamyl-meso-2,6-diaminopimeloyl-D-alanyl-D-alanine. UDP-N-acetylmuramoyl-L-alanyl-D-glutamyl-6-carboxy-L-lysyl-D-alanyl-D-alanine + di-trans,poly-cis-Undecaprenyl phosphate <=> UMP + Undecaprenyl-diphospho-N-acetylmuramoyl-L-alanyl-D-glutamyl-meso-2,6-diaminopimeloyl-D-alanyl-D-alanine (R05630, EC 2.7.8.13). Catalysed by phospho-N-acetylmuramoyl-pentapeptide-transferase: mraY.
Undecaprenyl-diphospho-N-acetylmuramoyl-L-alanyl-D-glutamyl-meso-2,6-diaminopimeloyl-D-alanyl-D-alanine => Undecaprenyl-diphospho-N-acetylmuramoyl-(N-acetylglucosamine)-L-alanyl-D-glutamyl-meso-2,6-diaminopimeloyl-D-alanyl-D-alanine. Undecaprenyl-diphospho-N-acetylmuramoyl-L-alanyl-D-glutamyl-meso-2,6-diaminopimeloyl-D-alanyl-D-alanine + UDP-N-acetyl-alpha-D-glucosamine <=> Undecaprenyl-diphospho-N-acetylmuramoyl-(N-acetylglucosamine)-L-alanyl-D-glutamyl-meso-2,6-diaminopimeloyl-D-alanyl-D-alanine + UDP (R05032, EC 2.4.1.227). Catalysed by UDP-N-acetylglucosamine--N-acetylmuramyl-(pentapeptide) pyrophosphoryl-undecaprenol N-acetylglucosamine transferase: murG.
UDP-N-acetyl-3-(1-carboxyvinyl)-D-glucosamine => UDP-N-acetylmuramate. UDP-N-acetylmuramate + NADP+ <=> UDP-N-acetyl-3-(1-carboxyvinyl)-D-glucosamine + NADPH + H+ (R03192, EC 1.3.1.98). Catalysed by UDP-N-acetylmuramate dehydrogenase: murB.
D-Alanine <=> D-Alanyl-D-alanine. ATP + 2 D-Alanine <=> ADP + Orthophosphate + D-Alanyl-D-alanine (R01150, EC 6.3.2.4). Catalysed by D-alanine-D-alanine ligase: ddlA (AMD1_1432), ddlB (AMD1_2709).
trans,trans-Farnesyl diphosphate => di-trans,poly-cis-Undecaprenyl diphosphate. trans,trans-Farnesyl diphosphate + 8 Isopentenyl diphosphate <=> di-trans,poly-cis-Undecaprenyl diphosphate + 8 Diphosphate (R06447, EC 2.5.1.31). Catalysed by undecaprenyl diphosphate synthase: ispU (AMD1_3286).
di-trans,poly-cis-Undecaprenyl diphosphate => di-trans,poly-cis-Undecaprenyl phosphate. di-trans,poly-cis-Undecaprenyl diphosphate + H2O <=> di-trans,poly-cis-Undecaprenyl phosphate + Orthophosphate (R05627, EC 3.6.1.27). Catalysed by undecaprenyl-diphosphatase: uppP (AMD1_0719).

Other genes on the map:
mtgA (AMD1_1350): Biosynthetic peptidoglycan transglycosylase [K03814; EC 2.4.99.28]
AMD1_0262: Multimodular transpeptidase-transglycosylase [K05366; EC 2.4.99.28, 3.4.16.4]
mrcA (AMD1_3574): Penicillin-insensitive transglycosylase / Penicillin-sensitive transpeptidase [K05366; EC 2.4.99.28, 3.4.16.4]
AMD1_4393: Multimodular transpeptidase-transglycosylase [K05366; EC 2.4.99.28, 3.4.16.4]
pbpF (AMD1_2630): Penicillin-insensitive transglycosylase [K05367; EC 2.4.99.28]
ftsW (AMD1_2705): putative peptidoglycan glycosyltransferase FtsW [K03588; EC 2.4.99.28]
AMD1_2700: Cell division protein FtsI (Peptidoglycan synthetase) [K03587; EC 3.4.16.4]
dacA (AMD1_0305): D-alanyl-D-alanine carboxypeptidase DacA [K07258; EC 3.4.16.4]
AMD1_3266: D-alanyl-D-alanine carboxypeptidase [K07258; EC 3.4.16.4]
AMD1_3463: D-alanyl-D-alanine carboxypeptidase [K07258; EC 3.4.16.4]
